EMBL GEMs Neisseria arctica KH1503: Transport
Organism: Neisseria arctica KH1503
54 reactions and 48 genes.
The model file names no subsystems; reactions are grouped by the subsystem or pathway that their identifiers have in BiGG, VMH, KEGG or MetaCyc, so a group may be only a fragment of its pathway.

1. 2 Phosphoglycolate transport inout via proton symport
   H+ [extracellular space] + 2-Phosphoglycolate [extracellular space] ⇌ 2-Phosphoglycolate [cytosol] + H+ [cytosol]

2. 5 Methylthio D ribose transport inout via proton symport
   5-Methylthio-D-ribose [extracellular space] + H+ [extracellular space] ⇌ 5-Methylthio-D-ribose [cytosol] + H+ [cytosol]

3. Adenosine transport in via proton symport
   Adenosine [extracellular space] + H+ [extracellular space] → Adenosine [cytosol] + H+ [cytosol]
   Genes: WP_047760248.1

4. L asparagine reversible transport via proton symport
   L-Asparagine [extracellular space] + H+ [extracellular space] ⇌ L-Asparagine [cytosol] + H+ [cytosol]
   Genes: WP_047760235.1

5. L aspartate reversible transport via proton symport
   L-Aspartate [extracellular space] + H+ [extracellular space] ⇌ L-Aspartate [cytosol] + H+ [cytosol]
   Genes: WP_047760235.1

6. Cadminum transport out via antiport
   Cadmium [cytosol] + H+ [extracellular space] + Potassium [extracellular space] → H+ [cytosol] + Potassium [cytosol] + Cadmium [extracellular space]
   Genes: WP_047760176.1

7. Chromate transport out via proton antiport
   H+ [extracellular space] + Chromate [cytosol] → H+ [cytosol] + Chromate [extracellular space]
   Genes: WP_047761287.1

8. Copper export via ATPase, EC 3.6.3.4
   ATP [cytosol] + Cu2+ [cytosol] + H2O [cytosol] → ADP [cytosol] + H+ [cytosol] + Phosphate [cytosol] + Cu2+ [extracellular space]
   Genes: WP_047761329.1

9. Cytidine transport in via proton symport
   Cytidine [extracellular space] + H+ [extracellular space] → Cytidine [cytosol] + H+ [cytosol]
   Genes: WP_047760248.1

10. D-alanine transport via proton symport
   D-Alanine [extracellular space] + H+ [extracellular space] ⇌ D-Alanine [cytosol] + H+ [cytosol]
   Genes: WP_047760371.1 or WP_047760819.1 or WP_047761415.1

11. D-serine transport via proton symport
   H+ [extracellular space] + D-Serine [extracellular space] ⇌ H+ [cytosol] + D-Serine [cytosol]
   Genes: WP_047761415.1

12. Iron (II) transport via ABC system
   ATP [cytosol] + H2O [cytosol] + Fe2+ [extracellular space] → ADP [cytosol] + Fe2+ [cytosol] + H+ [cytosol] + Phosphate [cytosol]
   Genes: WP_047760334.1 or WP_047760898.1

13. Folate transport via proton simport
   H+ [extracellular space] + Folate [extracellular space] ⇌ H+ [cytosol] + Folate [cytosol]

14. Formate transport in via proton symport
   Formate [extracellular space] + H+ [extracellular space] → Formate [cytosol] + H+ [cytosol]
   Genes: WP_047761632.1

15. D-fructose transport via PEP:Pyr PTS
   Phosphoenolpyruvate [cytosol] + D-Fructose [extracellular space] → D-Fructose 1-phosphate [cytosol] + Pyruvate [cytosol]
   Genes: WP_047760651.1 or (WP_047759919.1 and WP_047759920.1 and WP_047760651.1)

16. Fumarate reversible transport via symport
   Fumarate [extracellular space] + H+ [extracellular space] ⇌ Fumarate [cytosol] + H+ [cytosol]
   Genes: WP_047760884.1

17. D galactose transport in via proton symport
   D-Galactose [extracellular space] + H+ [extracellular space] → D-Galactose [cytosol] + H+ [cytosol]
   Genes: WP_047761386.1

18. D gluconate transport via proton symport
   H+ [extracellular space] + D Gluconate [extracellular space] → H+ [cytosol] + D Gluconate [cytosol]
   Genes: WP_047761066.1

19. D-gluconate transport via proton symport, reversible
   D-Gluconate [extracellular space] + H+ [extracellular space] ⇌ D-Gluconate [cytosol] + H+ [cytosol]
   Genes: WP_047761066.1

20. L-glutamine transport via ABC system, EC 3.6.3.21
   ATP [cytosol] + H2O [cytosol] + L-Glutamine [extracellular space] → ADP [cytosol] + L-Glutamine [cytosol] + H+ [cytosol] + Phosphate [cytosol]
   Genes: WP_047761135.1 and WP_047761136.1 and WP_047761137.1

21. L glutamate transport via proton symport  reversible
   L-Glutamate [extracellular space] + H+ [extracellular space] ⇌ L-Glutamate [cytosol] + H+ [cytosol]
   Genes: WP_047760224.1

22. Na+/glutamate symport
   L-Glutamate [extracellular space] + Sodium [extracellular space] → L-Glutamate [cytosol] + Sodium [cytosol]
   Genes: WP_047760224.1

23. Glycine betaine transport via proton symport, reversible
   Glycine betaine [extracellular space] + H+ [extracellular space] ⇌ Glycine betaine [cytosol] + H+ [cytosol]
   Genes: WP_047759994.1

24. Hexadecanoate transport via proton symport
   H+ [extracellular space] + Hexadecanoate (n-C16:0) [extracellular space] → H+ [cytosol] + Hexadecanoate (n-C16:0) [cytosol]
   Genes: WP_053008275.1

25. Hexadecanoate transport via proton symport
   H+ [periplasm] + Hexadecanoate (n-C16:0) [periplasm] → H+ [cytosol] + Hexadecanoate (n-C16:0) [cytosol]
   Genes: WP_047759950.1 or WP_053008275.1

26. L isoleucine reversible transport via proton symport
   H+ [extracellular space] + L-Isoleucine [extracellular space] ⇌ H+ [cytosol] + L-Isoleucine [cytosol]
   Genes: WP_075968081.1

27. Inositol transport in via proton symport
   H+ [extracellular space] + Myo-Inositol [extracellular space] ⇌ H+ [cytosol] + Myo-Inositol [cytosol]

28. L leucine reversible transport via proton symport
   H+ [extracellular space] + L-Leucine [extracellular space] ⇌ H+ [cytosol] + L-Leucine [cytosol]
   Genes: WP_075968081.1

29. L lysine transport out via proton antiport reversible
   L-Lysine [cytosol] + H+ [extracellular space] → H+ [cytosol] + L-Lysine [extracellular space]
   Genes: WP_047760971.1

30. L malate reversible transport via proton symport
   H+ [extracellular space] + L-Malate [extracellular space] ⇌ H+ [cytosol] + L-Malate [cytosol]
   Genes: WP_047760235.1 or WP_047760884.1

31. MAN1P transport inout via proton symport
   H+ [extracellular space] + D-Mannose 1-phosphate [extracellular space] ⇌ H+ [cytosol] + D-Mannose 1-phosphate [cytosol]

32. L-methionine transport via ABC system
   ATP [cytosol] + H2O [cytosol] + L-Methionine [extracellular space] → ADP [cytosol] + H+ [cytosol] + L-Methionine [cytosol] + Phosphate [cytosol]
   Genes: WP_047760698.1 and WP_047760699.1 and WP_047760700.1

33. Magnesium transport in/out via permease (no H+)
   Magnesium [extracellular space] → Magnesium [cytosol]
   Genes: WP_047760209.1 or WP_047760903.1

34. Sodium proton antiporter (H:NA is 2)
   Sodium [cytosol] + 2 H+ [extracellular space] → 2 H+ [cytosol] + Sodium [extracellular space]
   Genes: WP_047760836.1 or WP_047761604.1

35. Nickel transport via ABC system, EC 3.6.3.24
   ATP [cytosol] + H2O [cytosol] + Nickel [extracellular space] → ADP [cytosol] + H+ [cytosol] + Nickel [cytosol] + Phosphate [cytosol]

36. O-antigen unit (O5) translocase
   H+ [periplasm] + Undecaprenyl diphosphate galactose-rhamnose-mannose-abequose-acetyl [cytosol] → H+ [cytosol] + Undecaprenyl diphosphate galactose-rhamnose-mannose-abequose-acetyl [periplasm]

37. O-antigen unit (O5) translocase
   Undecaprenyl diphosphate galactose-rhamnose-mannose-abequose-acetyl [periplasm] → Undecaprenyl diphosphate galactose-rhamnose-mannose-abequose-acetyl [extracellular space]

38. Octadecanoate transport via proton symport
   H+ [extracellular space] + Octadecanoate (n-C18:0) [extracellular space] → H+ [cytosol] + Octadecanoate (n-C18:0) [cytosol]
   Genes: WP_053008275.1

39. Octadecanoate transport via proton symport
   H+ [periplasm] + Octadecanoate (n-C18:0) [periplasm] → H+ [cytosol] + Octadecanoate (n-C18:0) [cytosol]
   Genes: WP_082131250.1

40. Octadecenoate transport via proton symport
   H+ [periplasm] + Octadecenoate (n-C18:1) [periplasm] → H+ [cytosol] + Octadecenoate (n-C18:1) [cytosol]
   Genes: WP_082131250.1

41. Phosphate transport via ABC system, EC 3.6.3.27
   ATP [cytosol] + H2O [cytosol] + Phosphate [extracellular space] → ADP [cytosol] + H+ [cytosol] + 2 Phosphate [cytosol]
   Genes: WP_047760921.1 and WP_047760922.1 and WP_047760923.1 and WP_047760924.1

42. Phosphate transport in/out via three Na+ symporter
   3 Sodium [extracellular space] + Phosphate [extracellular space] → 3 Sodium [cytosol] + Phosphate [cytosol]
   Genes: WP_047761833.1

43. Putrescine transport via ABC system, EC 3.6.3.31
   ATP [cytosol] + H2O [cytosol] + Putrescine [extracellular space] → ADP [cytosol] + H+ [cytosol] + Phosphate [cytosol] + Putrescine [cytosol]
   Genes: WP_047760553.1 and WP_047760715.1 and WP_047760716.1 and WP_047760717.1

44. SKMt2
   H+ [extracellular space] + Shikimate [extracellular space] ⇌ H+ [cytosol] + Shikimate [cytosol]
   Genes: WP_047760158.1

45. Sulfate transport in via proton symport
   H+ [extracellular space] + Sulfate [extracellular space] → H+ [cytosol] + Sulfate [cytosol]
   Genes: WP_047760273.1

46. Sulfur diffusion
   Sulfur [extracellular space] ⇌ Sulfur [cytosol]
   Genes: none (spontaneous)

47. Thymidine transport in via proton symport
   H+ [extracellular space] + Thymidine [extracellular space] → H+ [cytosol] + Thymidine [cytosol]
   Genes: WP_047760248.1

48. L tryptophan reversible transport via proton symport
   H+ [extracellular space] + L-Tryptophan [extracellular space] ⇌ H+ [cytosol] + L-Tryptophan [cytosol]
   Genes: WP_047760861.1

49. Tetradecanoate transport via proton symport
   H+ [extracellular space] + Tetradecanoate (n-C14:0) [extracellular space] → H+ [cytosol] + Tetradecanoate (n-C14:0) [cytosol]
   Genes: WP_053008275.1

50. Uracil transport in via proton symport
   H+ [extracellular space] + Uracil [extracellular space] → H+ [cytosol] + Uracil [cytosol]
   Genes: WP_047761171.1

51. Urate permease
   H+ [extracellular space] + Urate [extracellular space] ⇌ H+ [cytosol] + Urate [cytosol]
   Genes: WP_047761517.1

52. L valine reversible transport via proton symport
   H+ [extracellular space] + L-Valine [extracellular space] ⇌ H+ [cytosol] + L-Valine [cytosol]
   Genes: WP_075968081.1

53. Xanthine transport in via proton symport
   H+ [extracellular space] + Xanthine [extracellular space] → H+ [cytosol] + Xanthine [cytosol]
   Genes: WP_047761517.1

54. Zinc transport out via antiport
   Zinc [cytosol] + H+ [extracellular space] + Potassium [extracellular space] → H+ [cytosol] + Potassium [cytosol] + Zinc [extracellular space]
   Genes: WP_047760176.1